Organism: Rattus norvegicus (translated from human by orthology)
Evidence: text mining, prediction, high-throughput screens or automatic expansion of pathway diagrams; not curated as such by hand

Text-mined or predicted regulation:
- Transcription factors without a cited paper, each regulates transcription of [this gene product]: A0A8I5ZMQ8, A6IHU9, Egr1, Esr1, Ets1, Fos, Foxa1, Gata3, Tfap2c [PAZAR, DoRothEA confidence D]; A6JL80, A6K4S7, A6KIC0, Arid3a, Atf4, Clock, Cux1, Etv4, Hhex, Irf3, Maff, Mbd1, Nfe2l2, Nr2f1, Rxra, Sp4, Tgif2, Zfp658, Znf143 [ReMap, DoRothEA confidence D]; Hnf4a, Prdm14 [PAZAR, ReMap, DoRothEA confidence B]; Nr2f6 [ARACNe-GTEx, ReMap, DoRothEA confidence C]

Target: Sfxn5
Identifier: A0A8I6AB65